MapMan bin: Photosynthesis > carbon dioxide-bicarbonate interconversion > beta-type carbonic anhydrase
Species: Helianthus annuus
Database: MapMan bin assignment (PLAZA 5.0)
Identifier: 1.5.2
Parent bin: Photosynthesis > carbon dioxide-bicarbonate interconversion

Genes assigned to this bin (9):
HanXRQChr03g0071901, HanXRQChr09g0246271, HanXRQChr09g0266151, HanXRQChr09g0272221, HanXRQChr09g0272241, HanXRQChr12g0383501, HanXRQChr15g0490101, HanXRQChr17g0547901, HanXRQChr17g0569841
